(R)-pantothenate biosynthesis in Mucilaginibacter paludis DSM 18603

Class: Cofactor biosynthesis. Proteins placed by automatic annotation (unreviewed entries).

Sub-pathway: (R)-pantoate from 3-methyl-2-oxobutanoate
Step 1 of 2: 3-methyl-2-oxobutanoate hydroxymethyltransferase (EC 2.1.2.11). Genes: panB (Mucpa_2543, H1XZL4)
  (6R)-5,10-methylene-5,6,7,8-tetrahydrofolate + 3-methyl-2-oxobutanoate + H2O = 2-dehydropantoate + (6S)-5,6,7,8-tetrahydrofolate [RHEA:11824]

Sub-pathway: beta-alanine from L-aspartate
Step 1 of 1: aspartate 1-decarboxylase (EC 4.1.1.11). Genes: panD (Mucpa_3840, H1Y026)
  L-aspartate + H(+) = beta-alanine + CO2 [RHEA:19497]

Sub-pathway: (R)-pantothenate from (R)-pantoate and beta-alanine
Step 1 of 1: pantoate--beta-alanine ligase (AMP-forming) (EC 6.3.2.1). Genes: panC (Mucpa_3841, H1Y027)
  (R)-pantoate + beta-alanine + ATP = (R)-pantothenate + AMP + diphosphate + H(+) [RHEA:10912]
